Glycerophospholipid metabolism in Hoeflea sp. IMCC20628
Subsystem of KBase model GCF_001011155.1, a genome-scale metabolic model of Hoeflea sp. IMCC20628. It holds 98 reactions and 17 genes.
The model file names no subsystems; reactions are grouped by the subsystem or pathway that their identifiers have in BiGG, VMH, KEGG or MetaCyc, so a group may be only a fragment of its pathway.

- H2O + 1-Acyl-sn-glycero-3-phosphoethanolamine hexadec-9-enoyl <=> H+ + Glycerophosphoethanolamine + hexadecenoate in the cytosol. Lysophospholipase L1 (2-acylglycerophosphoethanolamine, n-C16:1) (periplasm) (EC 3.1.1.5), encoded by IMCC20628_RS04055 or IMCC20628_RS01760.
- H2O + 2-Acyl-sn-glycero-3-phosphoethanolamine dodecanoyl <=> H+ + Glycerophosphoethanolamine + ddca in the cytosol. Lysophospholipase L2 (2-acylglycerophosphoethanolamine, n-C12:0) (EC 3.1.1.5), encoded by IMCC20628_RS04055 or IMCC20628_RS01760.
- H2O + L-2-Lysophosphatidylethanolamine <=> H+ + Glycerophosphoethanolamine + octadecenoate in the cytosol. Lysophospholipase L1 (2-acylglycerophosphoethanolamine, n-C18:1) (periplasm) (EC 3.1.1.5), encoded by IMCC20628_RS04055 or IMCC20628_RS01760.
- H2O + 2-Acyl-sn-glycero-3-phosphoethanolamine (n-C16:0) <=> H+ + Palmitate + Glycerophosphoethanolamine in the cytosol. Lysophospholipase L2 (2-acylglycerophosphoethanolamine, n-C16:0) (EC 3.1.1.5), encoded by IMCC20628_RS04055 or IMCC20628_RS01760.
- H2O + 1-hexadecanoyl-sn-glycerol 3-phosphate <=> 2 H+ + Glycerol-3-phosphate + Palmitate in the cytosol. Lysophospholipase L1 (2-acylglycerophosphotidate, n-C16:0) (periplasm) (EC 3.1.1.5), encoded by IMCC20628_RS04055 or IMCC20628_RS01760.
- H2O + 2-dodecanoyl-sn-glycerol 3-phosphate <=> 2 H+ + Glycerol-3-phosphate + ddca in the cytosol. Lysophospholipase L2 (2-acylglycerophosphotidate, n-C12:0) (EC 3.1.1.5), encoded by IMCC20628_RS04055 or IMCC20628_RS01760.
- H2O + 1-dodecanoyl-sn-glycerol 3-phosphate <=> H+ + Glycerol-3-phosphate + ddca in the cytosol. Lysophospholipase L1 (2-acylglycerophosphotidate, n-C12:0) (periplasm) (EC 3.1.1.5), encoded by IMCC20628_RS04055 or IMCC20628_RS01760.
- H2O + 2-octadec-11-enoyl-sn-glycerol 3-phosphate <=> 2 H+ + Glycerol-3-phosphate + octadecenoate in the cytosol. Lysophospholipase L2 (2-acylglycerophosphotidate, n-C18:1) (EC 3.1.1.5), encoded by IMCC20628_RS04055 or IMCC20628_RS01760.
- H2O + 1-octadec-11-enoyl-sn-glycerol 3-phosphate <=> 2 H+ + Glycerol-3-phosphate + octadecenoate in the cytosol. Lysophospholipase L1 (2-acylglycerophosphotidate, n-C18:1) (periplasm) (EC 3.1.1.5), encoded by IMCC20628_RS04055 or IMCC20628_RS01760.
- NADP + Glycerol-3-phosphate <=> NADPH + H+ + Glycerone-phosphate in the cytosol. sn-Glycerol-3-phosphate:NADP+ 2-oxidoreductase (EC 1.1.1.94), encoded by IMCC20628_RS19920 and IMCC20628_RS03250. KEGG R00844.
- NAD + Glycerol-3-phosphate <=> NADH + H+ + Glycerone-phosphate in the cytosol. sn-Glycerol-3-phosphate:NAD+ 2-oxidoreductase (EC 1.1.1.8, 1.1.1.94), encoded by IMCC20628_RS19920 and IMCC20628_RS03250. KEGG R00842.
- FAD + H+ + Glycerol-3-phosphate <=> Glycerone-phosphate + FADH2 in the cytosol. sn-Glycerol-3-phosphate:(acceptor) 2-oxidoreductase (EC 1.1.5.3, 1.1.99.5), encoded by IMCC20628_RS05380. KEGG R00848.
- H+ + Glycerol-3-phosphate + Octadecanoyl-ACP => ACP + 1-octadecanoyl-sn-glycerol 3-phosphate in the cytosol. glycerol-3-phosphate acyltransferase (C18:0) (EC 2.3.1.15), encoded by IMCC20628_RS11395 and IMCC20628_RS11700.
- H2O + 1-octadecanoyl-sn-glycerol 3-phosphate <=> H+ + Glycerol-3-phosphate + ocdca in the cytosol. Lysophospholipase L1 (2-acylglycerophosphotidate, n-C18:0) (periplasm) (EC 3.1.1.5), encoded by IMCC20628_RS04055 or IMCC20628_RS01760.
- Glycerol-3-phosphate + CDP-1,2-dihexadecanoylglycerol <=> CMP + Phosphatidylglycerophosphate dihexadecanoyl in the cytosol. Phosphatidylglycerol synthase (n-C16:0) (EC 2.7.8.5), encoded by IMCC20628_RS12015 and IMCC20628_RS11895.
- Glycerol-3-phosphate + CDP-1,2-dioctadec-11-enoylglycerol <=> CMP + Phosphatidylglycerophosphate dioctadec-11-enoyl in the cytosol. Phosphatidylglycerol synthase (n-C18:1) (EC 2.7.8.5), encoded by IMCC20628_RS12015 and IMCC20628_RS11895.
- H2O + 2-octadecanoyl-sn-glycerol 3-phosphate <=> 2 H+ + Glycerol-3-phosphate + ocdca in the cytosol. Lysophospholipase L2 (2-acylglycerophosphotidate, n-C18:0) (EC 3.1.1.5), encoded by IMCC20628_RS04055 or IMCC20628_RS01760.
- H2O + 2-hexadec-9-enoyl-sn-glycerol 3-phosphate <=> 2 H+ + Glycerol-3-phosphate + hexadecenoate in the cytosol. Lysophospholipase L2 (2-acylglycerophosphotidate, n-C16:1) (EC 3.1.1.5), encoded by IMCC20628_RS04055 or IMCC20628_RS01760.
- Glycerol-3-phosphate + Dodecanoyl-ACP => ACP + 1-dodecanoyl-sn-glycerol 3-phosphate in the cytosol. glycerol-3-phosphate acyltransferase (C12:0) (EC 2.3.1.15), encoded by IMCC20628_RS11395 and IMCC20628_RS11700.
- H+ + Dodecanoyl-ACP + 1-dodecanoyl-sn-glycerol 3-phosphate => ACP + 1,2-didodecanoyl-sn-glycerol 3-phosphate in the cytosol. 1-tetradecanoyl-sn-glycerol 3-phosphate O-acyltransferase (n-C12:0) (EC 2.3.1.51), encoded by IMCC20628_RS22500 and IMCC20628_RS19335.
- CTP + 1,2-didodecanoyl-sn-glycerol 3-phosphate <=> PPi + H+ + CDP-1,2-didodecanoylglycerol in the cytosol. CDP-diacylglycerol synthetase (n-C12:0) (EC 2.7.7.41), encoded by IMCC20628_RS10470.
- L-Serine + CDP-1,2-didodecanoylglycerol => CMP + 2 H+ + phosphatidylserine didodecanoyl in the cytosol. Phosphatidylserine syntase (n-C12:0) (EC 2.7.8.8), encoded by IMCC20628_RS05915.
- 2 H+ + phosphatidylserine didodecanoyl <=> CO2 + phosphatidylethanolamine didodecanoyl in the cytosol. Phosphatidylserine decarboxylase (n-C12:0) (EC 4.1.1.65), encoded by IMCC20628_RS05910.
- Glycerol-3-phosphate + CDP-1,2-didodecanoylglycerol <=> CMP + Phosphatidylglycerophosphate didodecanoyl in the cytosol. Phosphatidylglycerol synthase (n-C12:0) (EC 2.7.8.5), encoded by IMCC20628_RS12015 and IMCC20628_RS11895.
- ATP + 1,2-Diacyl-sn-glycerol didodecanoyl <=> ADP + 1,2-didodecanoyl-sn-glycerol 3-phosphate in the cytosol. diacylglycerol kinase (n-C12:0) (EC 2.7.1.107), encoded by IMCC20628_RS11965.
- Glycerol-3-phosphate + CDP-1,2-dioctadecanoylglycerol <=> CMP + Phosphatidylglycerophosphate dioctadecanoyl in the cytosol. Phosphatidylglycerol synthase (n-C18:0) (EC 2.7.8.5), encoded by IMCC20628_RS12015 and IMCC20628_RS11895.
- H2O + Phosphatidylglycerophosphate dioctadecanoyl => Phosphate + H+ + Phosphatidylglycerol dioctadecanoyl in the cytosol. phosphatidylglycerol phosphate phosphatase (n-C18:0) (EC 3.1.3.27), no gene assigned.
- H2O + 2-hexadecanoyl-sn-glycerol 3-phosphate <=> 2 H+ + Glycerol-3-phosphate + Palmitate in the cytosol. Lysophospholipase L2 (2-acylglycerophosphotidate, n-C16:0) (EC 3.1.1.5), encoded by IMCC20628_RS04055 or IMCC20628_RS01760.
- Glycerol-3-phosphate + Myristoyl-ACP => ACP + 1-tetradecanoyl-sn-glycerol 3-phosphate in the cytosol. glycerol-3-phosphate acyltransferase (C14:0) (EC 2.3.1.15), encoded by IMCC20628_RS11395 and IMCC20628_RS11700.
- H+ + Myristoyl-ACP + 1-tetradecanoyl-sn-glycerol 3-phosphate => ACP + 1,2-ditetradecanoyl-sn-glycerol 3-phosphate in the cytosol. 1-tetradecanoyl-sn-glycerol 3-phosphate O-acyltransferase (n-C14:0) (EC 2.3.1.51), encoded by IMCC20628_RS22500 and IMCC20628_RS19335.
- CTP + 1,2-ditetradecanoyl-sn-glycerol 3-phosphate <=> PPi + H+ + CDP-1,2-ditetradecanoylglycerol in the cytosol. CDP-diacylglycerol synthetase (n-C14:0) (EC 2.7.7.41), encoded by IMCC20628_RS10470.
- L-Serine + CDP-1,2-ditetradecanoylglycerol => CMP + 2 H+ + phosphatidylserine ditetradecanoyl in the cytosol. Phosphatidylserine syntase (n-C14:0) (EC 2.7.8.8), encoded by IMCC20628_RS05915.
- 2 H+ + phosphatidylserine ditetradecanoyl <=> CO2 + phosphatidylethanolamine ditetradecanoyl in the cytosol. Phosphatidylserine decarboxylase (n-C14:0) (EC 4.1.1.65), encoded by IMCC20628_RS05910.
- Glycerol-3-phosphate + CDP-1,2-ditetradecanoylglycerol <=> CMP + Phosphatidylglycerophosphate ditetradecanoyl in the cytosol. Phosphatidylglycerol synthase (n-C14:0) (EC 2.7.8.5), encoded by IMCC20628_RS12015 and IMCC20628_RS11895.
- ATP + 1,2-Diacyl-sn-glycerol ditetradecanoyl <=> ADP + 1,2-ditetradecanoyl-sn-glycerol 3-phosphate in the cytosol. diacylglycerol kinase (n-C14:0) (EC 2.7.1.107), encoded by IMCC20628_RS11965.
- H2O + 1-tetradecanoyl-sn-glycerol 3-phosphate <=> H+ + Glycerol-3-phosphate + Myristic acid in the cytosol. Lysophospholipase L1 (2-acylglycerophosphotidate, n-C14:0) (periplasm) (EC 3.1.1.5), encoded by IMCC20628_RS04055 or IMCC20628_RS01760.
- 2 H+ + Glycerol-3-phosphate + Octadecenoyl-ACP => ACP + 1-octadec-11-enoyl-sn-glycerol 3-phosphate in the cytosol. glycerol-3-phosphate acyltransferase (C18:1) (EC 2.3.1.15), encoded by IMCC20628_RS11395 and IMCC20628_RS11700.
- H+ + Octadecenoyl-ACP + 1-octadec-11-enoyl-sn-glycerol 3-phosphate => ACP + 1,2-dioctadec-11-enoyl-sn-glycerol 3-phosphate in the cytosol. 1-octadec-7-enoyl-sn-glycerol 3-phosphate O-acyltransferase (n-C18:1) (EC 2.3.1.51), encoded by IMCC20628_RS22500 and IMCC20628_RS19335.
- ATP + 1,2-Diacyl-sn-glycerol dioctadec-11-enoyl <=> ADP + 1,2-dioctadec-11-enoyl-sn-glycerol 3-phosphate in the cytosol. diacylglycerol kinase (n-C18:1) (EC 2.7.1.107), encoded by IMCC20628_RS11965.
- CTP + 1,2-dioctadec-11-enoyl-sn-glycerol 3-phosphate <=> PPi + H+ + CDP-1,2-dioctadec-11-enoylglycerol in the cytosol. CDP-diacylglycerol synthetase (n-C18:1) (EC 2.7.7.41), encoded by IMCC20628_RS10470.
- L-Serine + CDP-1,2-dioctadec-11-enoylglycerol => CMP + 2 H+ + phosphatidylserine dioctadec-11-enoyl in the cytosol. Phosphatidylserine syntase (n-C18:1) (EC 2.7.8.8), encoded by IMCC20628_RS05915.
- 2 H+ + phosphatidylserine dioctadec-11-enoyl <=> CO2 + phosphatidylethanolamine dioctadec-11-enoyl in the cytosol. Phosphatidylserine decarboxylase (n-C18:1) (EC 4.1.1.65), encoded by IMCC20628_RS05910.
- Glycerol-3-phosphate + CDP-1,2-ditetradec-7-enoylglycerol <=> CMP + Phosphatidylglycerophosphate ditetradec-7-enoyl in the cytosol. Phosphatidylglycerol synthase (n-C14:1) (EC 2.7.8.5), encoded by IMCC20628_RS12015 and IMCC20628_RS11895.
- H2O + 2-tetradecanoyl-sn-glycerol 3-phosphate <=> 2 H+ + Glycerol-3-phosphate + Myristic acid in the cytosol. Lysophospholipase L2 (2-acylglycerophosphotidate, n-C14:0) (EC 3.1.1.5), encoded by IMCC20628_RS04055 or IMCC20628_RS01760.
- 2 H+ + Glycerol-3-phosphate + Tetradecenoyl-ACP => ACP + 1-tetradec-7-enoyl-sn-glycerol 3-phosphate in the cytosol. glycerol-3-phosphate acyltransferase (C14:1) (EC 2.3.1.15), encoded by IMCC20628_RS11395 and IMCC20628_RS11700.
- H2O + 1-tetradec-7-enoyl-sn-glycerol 3-phosphate => 2 H+ + Glycerol-3-phosphate + tetradecenoate in the cytosol. Lysophospholipase L1 (2-acylglycerophosphotidate, n-C14:1) (periplasm) (EC 3.1.1.5), encoded by IMCC20628_RS04055 or IMCC20628_RS01760.
- 2 H+ + Glycerol-3-phosphate + Hexadecenoyl-ACP => ACP + 1-hexadec-9-enoyl-sn-glycerol 3-phosphate in the cytosol. glycerol-3-phosphate acyltransferase (C16:1) (EC 2.3.1.15), encoded by IMCC20628_RS11395 and IMCC20628_RS11700.
- H+ + Hexadecenoyl-ACP + 1-hexadec-9-enoyl-sn-glycerol 3-phosphate => ACP + 1,2-dihexadec-9-enoyl-sn-glycerol 3-phosphate in the cytosol. 1-hexadec-7-enoyl-sn-glycerol 3-phosphate O-acyltransferase (n-C16:1) (EC 2.3.1.51), encoded by IMCC20628_RS22500 and IMCC20628_RS19335.
- CTP + 1,2-dihexadec-9-enoyl-sn-glycerol 3-phosphate <=> PPi + H+ + CDP-1,2-dihexadec-9-enoylglycerol in the cytosol. CDP-diacylglycerol synthetase (n-C16:1) (EC 2.7.7.41), encoded by IMCC20628_RS10470.
- L-Serine + CDP-1,2-dihexadec-9-enoylglycerol => CMP + 2 H+ + phosphatidylserine dihexadec-9-enoyl in the cytosol. Phosphatidylserine syntase (n-C16:1) (EC 2.7.8.8), encoded by IMCC20628_RS05915.
- 2 H+ + phosphatidylserine dihexadec-9-enoyl <=> CO2 + phosphatidylethanolamine dihexadec-9enoyl in the cytosol. Phosphatidylserine decarboxylase (n-C16:1) (EC 4.1.1.65), encoded by IMCC20628_RS05910.
- Glycerol-3-phosphate + CDP-1,2-dihexadec-9-enoylglycerol <=> CMP + Phosphatidylglycerophosphate dihexadec-9-enoyl in the cytosol. Phosphatidylglycerol synthase (n-C16:1) (EC 2.7.8.5), encoded by IMCC20628_RS12015 and IMCC20628_RS11895.
- ATP + 1,2-Diacyl-sn-glycerol dihexadec-9-enoyl <=> ADP + 1,2-dihexadec-9-enoyl-sn-glycerol 3-phosphate in the cytosol. diacylglycerol kinase (n-C16:1) (EC 2.7.1.107), encoded by IMCC20628_RS11965.
- H2O + 1-hexadec-9-enoyl-sn-glycerol 3-phosphate <=> 2 H+ + Glycerol-3-phosphate + hexadecenoate in the cytosol. Lysophospholipase L1 (2-acylglycerophosphotidate, n-C16:1) (periplasm) (EC 3.1.1.5), encoded by IMCC20628_RS04055 or IMCC20628_RS01760.
- 2 H+ + Glycerol-3-phosphate + Palmitoyl-ACP => ACP + 1-hexadecanoyl-sn-glycerol 3-phosphate in the cytosol. glycerol-3-phosphate acyltransferase (C16:0) (EC 2.3.1.15), encoded by IMCC20628_RS11395 and IMCC20628_RS11700.
- H+ + Palmitoyl-ACP + 1-hexadecanoyl-sn-glycerol 3-phosphate => ACP + 1,2-dihexadecanoyl-sn-glycerol 3-phosphate in the cytosol. 1-hexadecanoyl-sn-glycerol 3-phosphate O-acyltransferase (n-C16:0) (EC 2.3.1.51), encoded by IMCC20628_RS22500 and IMCC20628_RS19335.
- ATP + 1,2-Diacyl-sn-glycerol dihexadecanoyl <=> ADP + 1,2-dihexadecanoyl-sn-glycerol 3-phosphate in the cytosol. diacylglycerol kinase (n-C16:0) (EC 2.7.1.107), encoded by IMCC20628_RS11965.
- CTP + 1,2-dihexadecanoyl-sn-glycerol 3-phosphate <=> PPi + H+ + CDP-1,2-dihexadecanoylglycerol in the cytosol. CDP-diacylglycerol synthetase (n-C16:0) (EC 2.7.7.41), encoded by IMCC20628_RS10470.
- L-Serine + CDP-1,2-dihexadecanoylglycerol => CMP + 2 H+ + phosphatidylserine dihexadecanoyl in the cytosol. Phosphatidylserine syntase (n-C16:0) (EC 2.7.8.8), encoded by IMCC20628_RS05915.
- 2 H+ + phosphatidylserine dihexadecanoyl <=> CO2 + phosphatidylethanolamine dihexadecanoyl in the cytosol. Phosphatidylserine decarboxylase (n-C16:0) (EC 4.1.1.65), encoded by IMCC20628_RS05910.
- H2O + 1-Acyl-sn-glycero-3-phosphoglycerol hexadec-9-enoyl <=> H+ + Glycerophosphoglycerol + hexadecenoate in the cytosol. Lysophospholipase L1 (2-acylglycerophosphoglycerol, n-C16:1) (periplasm) (EC 3.1.1.5), encoded by IMCC20628_RS04055 or IMCC20628_RS01760.
- H2O + Glycerophosphoglycerol => H+ + Glycerol-3-phosphate + Glycerol in the cytosol. Glycerophosphodiester phosphodiesterase (Glycerophosphoglycerol) (EC 3.1.4.46), encoded by IMCC20628_RS21420 and IMCC20628_RS10540.
- H2O + 2-Acyl-sn-glycero-3-phosphoglycerol dodecanoyl <=> H+ + ddca + Glycerophosphoglycerol in the cytosol. Lysophospholipase L2 (2-acylglycerophosphoglycerol, n-C12:0) (EC 3.1.1.5), encoded by IMCC20628_RS04055 or IMCC20628_RS01760.
- H2O + 1-Acyl-sn-glycero-3-phosphoethanolamine dodecanoyl <=> H+ + Glycerophosphoethanolamine + ddca in the cytosol. Lysophospholipase L1 (2-acylglycerophosphoethanolamine, n-C12:0) (periplasm) (EC 3.1.1.5), encoded by IMCC20628_RS04055 or IMCC20628_RS01760.
- H2O + 2-Acyl-sn-glycero-3-phosphoethanolamine octadec-11-enoyl <=> H+ + Glycerophosphoethanolamine + octadecenoate in the cytosol. Lysophospholipase L2 (2-acylglycerophosphoethanolamine, n-C18:1) (EC 3.1.1.5), encoded by IMCC20628_RS04055 or IMCC20628_RS01760.
- H2O + 2-Acyl-sn-glycero-3-phosphoethanolamine tetradecanoyl <=> H+ + Glycerophosphoethanolamine + Myristic acid in the cytosol. Lysophospholipase L2 (2-acylglycerophosphoethanolamine, n-C14:0) (EC 3.1.1.5), encoded by IMCC20628_RS04055 or IMCC20628_RS01760.
- H2O + 2-Acyl-sn-glycero-3-phosphoethanolamine (n-C18:0) <=> H+ + Glycerophosphoethanolamine + ocdca in the cytosol. Lysophospholipase L2 (2-acylglycerophosphoethanolamine, n-C18:0) (EC 3.1.1.5), encoded by IMCC20628_RS04055 or IMCC20628_RS01760.
- H2O + 1-Acyl-sn-glycero-3-phosphoethanolamine tetradecanoyl <=> H+ + Glycerophosphoethanolamine + Myristic acid in the cytosol. Lysophospholipase L1 (2-acylglycerophosphoethanolamine, n-C14:0) (periplasm) (EC 3.1.1.5), encoded by IMCC20628_RS04055 or IMCC20628_RS01760.
- H2O + Glycerophosphoethanolamine => H+ + Glycerol-3-phosphate + Aminoethanol in the cytosol. sn-Glycero-3-phosphoethanolamine glycerophosphohydrolase (EC 3.1.4.2, 3.1.4.46), encoded by IMCC20628_RS21420 and IMCC20628_RS10540. KEGG R01470.
- H2O + 1-Acyl-sn-glycero-3-phosphoethanolamine hexadecanoyl <=> H+ + Palmitate + Glycerophosphoethanolamine in the cytosol. Lysophospholipase L1 (2-acylglycerophosphoethanolamine, n-C16:0) (periplasm) (EC 3.1.1.5), encoded by IMCC20628_RS04055 or IMCC20628_RS01760.
- H2O + 1-Acyl-sn-glycero-3-phosphoglycerol hexadecanoyl <=> H+ + Palmitate + Glycerophosphoglycerol in the cytosol. Lysophospholipase L1 (2-acylglycerophosphoglycerol, n-C16:0) (periplasm) (EC 3.1.1.5), encoded by IMCC20628_RS04055 or IMCC20628_RS01760.
- H2O + 2-Acyl-sn-glycero-3-phosphoglycerol hexadecanoyl <=> H+ + Palmitate + Glycerophosphoglycerol in the cytosol. Lysophospholipase L2 (2-acylglycerophosphoglycerol, n-C16:0) (EC 3.1.1.5), encoded by IMCC20628_RS04055 or IMCC20628_RS01760.
- H2O + 1-Acyl-sn-glycero-3-phosphoglycerol octadecanoyl <=> H+ + ocdca + Glycerophosphoglycerol in the cytosol. Lysophospholipase L1 (2-acylglycerophosphoglycerol, n-C18:0) (periplasm) (EC 3.1.1.5), encoded by IMCC20628_RS04055 or IMCC20628_RS01760.
- H2O + 2-Acyl-sn-glycero-3-phosphoglycerol octadecanoyl <=> H+ + ocdca + Glycerophosphoglycerol in the cytosol. Lysophospholipase L2 (2-acylglycerophosphoglycerol, n-C18:0) (EC 3.1.1.5), encoded by IMCC20628_RS04055 or IMCC20628_RS01760.
- H2O + 1-Acyl-sn-glycero-3-phosphoglycerol tetradec-7-enoyl <=> H+ + Glycerophosphoglycerol + tetradecenoate in the cytosol. Lysophospholipase L1 (2-acylglycerophosphoglycerol, n-C14:1) (periplasm) (EC 3.1.1.5), encoded by IMCC20628_RS04055 or IMCC20628_RS01760.
- H2O + 2-Acyl-sn-glycero-3-phosphoglycerol tetradecanoyl <=> H+ + Glycerophosphoglycerol + Myristic acid in the cytosol. Lysophospholipase L2 (2-acylglycerophosphoglycerol, n-C14:0) (EC 3.1.1.5), encoded by IMCC20628_RS04055 or IMCC20628_RS01760.
- H2O + 2-Acyl-sn-glycero-3-phosphoglycerol octadec-11-enoyl <=> H+ + Glycerophosphoglycerol + octadecenoate in the cytosol. Lysophospholipase L2 (2-acylglycerophosphoglycerol, n-C18:1) (EC 3.1.1.5), encoded by IMCC20628_RS04055 or IMCC20628_RS01760.
- H2O + 1-Acyl-sn-glycero-3-phosphoglycerol dodecanoyl <=> H+ + ddca + Glycerophosphoglycerol in the cytosol. Lysophospholipase L1 (2-acylglycerophosphoglycerol, n-C12:0) (periplasm) (EC 3.1.1.5), encoded by IMCC20628_RS04055 or IMCC20628_RS01760.
- H2O + 1-Acyl-sn-glycero-3-phosphoglycerol tetradecanoyl <=> H+ + Glycerophosphoglycerol + Myristic acid in the cytosol. Lysophospholipase L1 (2-acylglycerophosphoglycerol, n-C14:0) (periplasm) (EC 3.1.1.5), encoded by IMCC20628_RS04055 or IMCC20628_RS01760.
- H2O + 1-Acyl-sn-glycero-3-phosphoglycerol octadec-11-enoyl <=> H+ + Glycerophosphoglycerol + octadecenoate in the cytosol. Lysophospholipase L1 (2-acylglycerophosphoglycerol, n-C18:1) (periplasm) (EC 3.1.1.5), encoded by IMCC20628_RS04055 or IMCC20628_RS01760.
- H2O + 2-Acyl-sn-glycero-3-phosphoglycerol hexadec-9-enoyl <=> H+ + Glycerophosphoglycerol + hexadecenoate in the cytosol. Lysophospholipase L2 (2-acylglycerophosphoglycerol, n-C16:1) (EC 3.1.1.5), encoded by IMCC20628_RS04055 or IMCC20628_RS01760.
- H2O + 2-Acyl-sn-glycero-3-phosphoethanolamine hexadec-9-enoyl <=> H+ + Glycerophosphoethanolamine + hexadecenoate in the cytosol. Lysophospholipase L2 (2-acylglycerophosphoethanolamine, n-C16:1) (EC 3.1.1.5), encoded by IMCC20628_RS04055 or IMCC20628_RS01760.
- H2O + 1-Acyl-sn-glycero-3-phosphoethanolamine tetradec-7-enoyl <=> H+ + Glycerophosphoethanolamine + tetradecenoate in the cytosol. Lysophospholipase L1 (2-acylglycerophosphoethanolamine, n-C14:1) (periplasm) (EC 3.1.1.5), encoded by IMCC20628_RS04055 or IMCC20628_RS01760.
- H+ + Tetradecenoyl-ACP + 1-tetradec-7-enoyl-sn-glycerol 3-phosphate => ACP + 1,2-ditetradec-7-enoyl-sn-glycerol 3-phosphate in the cytosol. 1-tetradec-7-enoyl-sn-glycerol 3-phosphate O-acyltransferase (n-C14:1) (EC 2.3.1.51), encoded by IMCC20628_RS22500 and IMCC20628_RS19335.
- ATP + 1,2-Diacyl-sn-glycerol ditetradec-7-enoyl <=> ADP + 1,2-ditetradec-7-enoyl-sn-glycerol 3-phosphate in the cytosol. diacylglycerol kinase (n-C14:1) (EC 2.7.1.107), encoded by IMCC20628_RS11965.
- CTP + 1,2-ditetradec-7-enoyl-sn-glycerol 3-phosphate <=> PPi + H+ + CDP-1,2-ditetradec-7-enoylglycerol in the cytosol. CDP-diacylglycerol synthetase (n-C14:1) (EC 2.7.7.41), encoded by IMCC20628_RS10470.
- L-Serine + CDP-1,2-ditetradec-7-enoylglycerol => CMP + 2 H+ + phosphatidylserine ditetradec-7-enoyl in the cytosol. Phosphatidylserine syntase (n-C14:1) (EC 2.7.8.8), encoded by IMCC20628_RS05915.
- 2 H+ + phosphatidylserine ditetradec-7-enoyl <=> CO2 + phosphatidylethanolamine ditetradec-7-enoyl in the cytosol. Phosphatidylserine decarboxylase (n-C14:1) (EC 4.1.1.65), encoded by IMCC20628_RS05910.
- 2 H+ + Octadecanoyl-ACP + 1-octadecanoyl-sn-glycerol 3-phosphate => ACP + 1,2-dioctadecanoyl-sn-glycerol 3-phosphate in the cytosol. 1-octadecanoyl-sn-glycerol 3-phosphate O-acyltransferase (n-C18:0) (EC 2.3.1.51), encoded by IMCC20628_RS22500 and IMCC20628_RS19335.
- CTP + 1,2-dioctadecanoyl-sn-glycerol 3-phosphate <=> PPi + H+ + CDP-1,2-dioctadecanoylglycerol in the cytosol. CDP-diacylglycerol synthetase (n-C18:0) (EC 2.7.7.41), encoded by IMCC20628_RS10470.
- L-Serine + CDP-1,2-dioctadecanoylglycerol => CMP + 2 H+ + phosphatidylserine dioctadecanoyl in the cytosol. Phosphatidylserine syntase (n-C18:0) (EC 2.7.8.8), encoded by IMCC20628_RS05915.
- 2 H+ + phosphatidylserine dioctadecanoyl <=> CO2 + phosphatidylethanolamine dioctadecanoyl in the cytosol. Phosphatidylserine decarboxylase (n-C18:0) (EC 4.1.1.65), encoded by IMCC20628_RS05910.
- ATP + 1,2-Diacyl-sn-glycerol dioctadecanoyl <=> ADP + 1,2-dioctadecanoyl-sn-glycerol 3-phosphate in the cytosol. diacylglycerol kinase (n-C18:0) (EC 2.7.1.107), encoded by IMCC20628_RS11965.
- H2O + Glycerophosphocholine => H+ + Glycerol-3-phosphate + Choline in the cytosol. sn-Glycero-3-phosphocholine glycerophosphohydrolase (EC 3.1.4.2, 3.1.4.46), encoded by IMCC20628_RS21420 and IMCC20628_RS10540. KEGG R01030.
- H2O + 2-Acyl-sn-glycero-3-phosphoglycerol tetradec-7-enoyl => H+ + Glycerophosphoglycerol + tetradecenoate in the cytosol. Lysophospholipase L2 (2-acylglycerophosphoglycerol, n-C14:1) (EC 3.1.1.5), encoded by IMCC20628_RS04055 or IMCC20628_RS01760.
- H2O + 2-Acyl-sn-glycero-3-phosphoethanolamine tetradec-7-enoyl => H+ + Glycerophosphoethanolamine + tetradecenoate in the cytosol. Lysophospholipase L2 (2-acylglycerophosphoethanolamine, n-C14:1) (EC 3.1.1.5), encoded by IMCC20628_RS04055 or IMCC20628_RS01760.
- H2O + H+ + L-2-Lysophosphatidylethanolamine => Glycerophosphoethanolamine + ocdca in the cytosol. Lysophospholipase L1 (2-acylglycerophosphoethanolamine, n-C18:0) (periplasm) (EC 3.1.1.5), encoded by IMCC20628_RS04055 or IMCC20628_RS01760.
- H2O + 2-tetradec-7-enoyl-sn-glycerol 3-phosphate => 2 H+ + Glycerol-3-phosphate + tetradecenoate in the cytosol. Lysophospholipase L2 (2-acylglycerophosphotidate, n-C14:1) (EC 3.1.1.5), encoded by IMCC20628_RS04055 or IMCC20628_RS01760.